GDP-alpha-D-mannose biosynthesis in Stachybotrys chartarum IBT 7711

Class: Nucleotide-sugar biosynthesis. Proteins placed by automatic annotation (unreviewed entries).

Sub-pathway: alpha-D-mannose 1-phosphate from D-fructose 6-phosphate
Step 1 of 2: mannose-6-phosphate isomerase (EC 5.3.1.8). Genes: S7711_07560 (A0A084ANA0), S7711_00176 (A0A084B3N8)
  D-mannose 6-phosphate = D-fructose 6-phosphate [RHEA:12356]
Step 2 of 2: phosphomannomutase (EC 5.4.2.8). Genes: S7711_02223 (A0A084AZ90)
  alpha-D-mannose 1-phosphate = D-mannose 6-phosphate [RHEA:11140]

Sub-pathway: GDP-alpha-D-mannose from alpha-D-mannose 1-phosphate (GTP route)
Step 1 of 1: mannose-1-phosphate guanylyltransferase (EC 2.7.7.13). Genes: S7711_03238 (A0A084AZL3)
  alpha-D-mannose 1-phosphate + GTP + H(+) = GDP-alpha-D-mannose + diphosphate [RHEA:15229]
